L-phenylalanine biosynthesis in Larkinella arboricola

Class: Amino-acid biosynthesis. Proteins placed by automatic annotation (unreviewed entries).

Sub-pathway: phenylpyruvate from prephenate
Step 1 of 1: prephenate dehydratase (EC 4.2.1.51); chorismate mutase (EC 5.4.99.5). Genes: LX87_05082 (A0A327WMR8)
  prephenate + H(+) = 3-phenylpyruvate + CO2 + H2O [RHEA:21648]
  chorismate = prephenate [RHEA:13897]
